Protein homeostasis > ubiquitin-proteasome system > membrane-associated protein degradation > ER-associated protein degradation (ERAD) > HRD1 E3 ubiquitin ligase complex > E3 ubiquitin ligase component HRD1
Populus trichocarpa, MapMan bin assignment (PLAZA 5.0)

Identifier: 19.2.4.2.1.1
Parent bin: Protein homeostasis > ubiquitin-proteasome system > membrane-associated protein degradation > ER-associated protein degradation (ERAD) > HRD1 E3 ubiquitin ligase complex

Genes assigned to this bin (2):
- LOC18108304 (ERAD-associated E3 ubiquitin-protein ligase HRD1B)
- LOC7494403 (ERAD-associated E3 ubiquitin-protein ligase HRD1B)
